Acetoin degradation in Mobilicoccus pelagius NBRC 104925

Class: Ketone degradation. Proteins placed by automatic annotation (unreviewed entries).

Other members. Genes: MOPEL_074_00300 (H5US35)
